Coenzyme A biosynthesis in Alishewanella aestuarii B11

Class: Cofactor biosynthesis. Proteins placed by automatic annotation (unreviewed entries).

Sub-pathway: CoA from (R)-pantothenate
Step 1 of 5: pantothenate kinase (EC 2.7.1.33). Genes: coaX (AEST_26490, J1Q0K1)
  (R)-pantothenate + ATP = (R)-4'-phosphopantothenate + ADP + H(+) [RHEA:16373]
Step 3 of 5: phosphopantothenoylcysteine decarboxylase (EC 4.1.1.36); phosphopantothenate--cysteine ligase (CTP) (EC 6.3.2.5). Genes: coaBC (AEST_05140, J2IHD2)
  N-[(R)-4-phosphopantothenoyl]-L-cysteine + H(+) = (R)-4'-phosphopantetheine + CO2 [RHEA:16793]
  (R)-4'-phosphopantothenate + L-cysteine + CTP = N-[(R)-4-phosphopantothenoyl]-L-cysteine + CMP + diphosphate + H(+) [RHEA:19397]
Step 4 of 5: pantetheine-phosphate adenylyltransferase (EC 2.7.7.3). Genes: coaD (AEST_05980, J2IGD4)
  (R)-4'-phosphopantetheine + ATP + H(+) = 3'-dephospho-CoA + diphosphate [RHEA:19801]
Step 5 of 5: dephospho-CoA kinase (EC 2.7.1.24). Genes: coaE (AEST_04470, J1QMS6)
  3'-dephospho-CoA + ATP = ADP + CoA + H(+) [RHEA:18245]
